Organism: Olea europaea

Inferred computationally, by protein orthology, from the curated rice pathway; names of forms and residue numbers follow that pathway's proteins.

Steps (the source gives no order; links and order are inferred where one step's product is used by another):

(1) dephosphorylation of Rac1:GTP
GDP [cytosol] + Rac1GTPase:GTP [plasma membrane] => GTP [cytosol] + Rac1GTPase:GDP [plasma membrane]
Activated by: Homologues of SPIN6 [nucleoplasm]
Where:
  Rac1GTPase:GTP = complex of Homologues of RAC1
  Homologues of RAC1 = any of RAC1 (OE9A057907), RAC1 (OE9A075524), RAC1 (OE9A116813)
  Rac1GTPase:GDP = complex of Homologues of RAC1, GDP
  Homologues of SPIN6 = any of OE9A046321, OE9A121745, OE9A105657, OE9A070189
Followed by: step 2, step 3, step 4, step 5, step 6

(2) Fungal recognition by LYP6 step 3: activation of Rac1
GTP [cytosol] + Rac1GTPase:GDP [plasma membrane] => GDP [cytosol] + Rac1GTPase:GTP [plasma membrane]
Catalysed by: chitin:LYP6:phospho-CERK1:RacGEF1 [plasma membrane], guanyl-nucleotide exchange factor activity
Where:
  chitin:LYP6:phospho-CERK1:RacGEF1 = complex of chitin:LYP6, Homologues of phosphorylated-CERK1, Ghost homologue of RacGEF1
  chitin:LYP6 = complex of Ghost homologue of LYP6, chitin (from fungal pathogen)
  chitin (from fungal pathogen) = complex of GlcNAc
  GlcNAc = aldehydo-N-acetyl-D-glucosamine
  Homologues of phosphorylated-CERK1 = any of phospho-phosphorylated-CERK1 (OE9A088195), phospho-phosphorylated-CERK1 (OE9A097482)
  phospho-phosphorylated-CERK1 (OE9A088195): with phosphorylated residue
  phospho-phosphorylated-CERK1 (OE9A097482): with phosphorylated residue

(3) Fungal recognition by LYP4 step 3: activation of Rac1
GTP [cytosol] + Rac1GTPase:GDP [plasma membrane] => GDP [cytosol] + Rac1GTPase:GTP [plasma membrane]
Catalysed by: chitin:LYP4:phospho-CERK1:RacGEF1 [plasma membrane], guanyl-nucleotide exchange factor activity
Where:
  chitin:LYP4:phospho-CERK1:RacGEF1 = complex of chitin:LYP4, Homologues of phosphorylated-CERK1, Ghost homologue of RacGEF1
  chitin:LYP4 = complex of Ghost homologue of LYP4, chitin (from fungal pathogen)

(4) Fungal recognition Step 3: activation of Rac1 by Chitin: CEBiP:-phospho-CERK1:RacGEF1
GTP [cytosol] + 2 Rac1GTPase:GDP [plasma membrane] => GDP [cytosol] + Rac1GTPase:GTP [plasma membrane]
Catalysed by: Chitin:CEBiP:PhosCERK1:RacGEF1 [plasma membrane], guanyl-nucleotide exchange factor activity
Where:
  Chitin:CEBiP:PhosCERK1:RacGEF1 = complex of Ghost homologue of RacGEF1, Homologues of phosphorylated-CERK1, 2xCEBiP:Chitin
  2xCEBiP:Chitin = complex of 2 Ghost homologue of CEBiP, chitin (from fungal pathogen)

(5) Bacterial pathogen recognition by LYP4 step 3: activation of Rac1
GTP [cytosol] + Rac1GTPase:GDP [plasma membrane] => GDP [cytosol] + Rac1GTPase:GTP [plasma membrane]
Catalysed by: peptidoglycan:LYP4:Phospho-CERK1:RacGEF1: [plasma membrane], guanyl-nucleotide exchange factor activity
Where:
  peptidoglycan:LYP4:Phospho-CERK1:RacGEF1: = complex of peptidoglycan:LYP4, Homologues of phosphorylated-CERK1, Ghost homologue of RacGEF1
  peptidoglycan:LYP4 = complex of Ghost homologue of LYP4, Peptidoglycan (from bacterial pathogen)
  Peptidoglycan (from bacterial pathogen) = complex of peptidoglycan
  peptidoglycan (as a complex) = complex of peptidoglycan

(6) Bacterial recognition by LYP6 step3:activation of Rac1 by LYP6:phospho-CERK1:RacGEF1
GTP [cytosol] + Rac1GTPase:GDP [plasma membrane] => GDP [cytosol] + Rac1GTPase:GTP [plasma membrane]
Catalysed by: peptidoglycan:LYP6:phospho-CERK1:RacGEF1: [plasma membrane], GTP-dependent protein kinase activity (EC 2.7.11)
Where:
  peptidoglycan:LYP6:phospho-CERK1:RacGEF1: = complex of peptidoglycan:LYP6, Homologues of phosphorylated-CERK1, Ghost homologue of RacGEF1
  peptidoglycan:LYP6 = complex of Ghost homologue of LYP6, Peptidoglycan (from bacterial pathogen)

(7) phosphorylation of SPL11
Homologues of SPL11 => Homologues of phosphorylated-SPL11
Compartment: nucleoplasm
Catalysed by: Homologues of SPIN6, protein kinase activity
Where:
  Homologues of SPL11 = any of SPL11 (OE9A109740), SPL11 (OE9A012097), SPL11 (OE9A089669), SPL11 (OE9A106535)
  Homologues of phosphorylated-SPL11 = any of phospho-phosphorylated-SPL11 (OE9A109740), phospho-phosphorylated-SPL11 (OE9A012097), phospho-phosphorylated-SPL11 (OE9A089669), phospho-phosphorylated-SPL11 (OE9A106535)
  phospho-phosphorylated-SPL11 (OE9A109740): with phosphorylated residue
  phospho-phosphorylated-SPL11 (OE9A012097): with phosphorylated residue
  phospho-phosphorylated-SPL11 (OE9A089669): with phosphorylated residue
  phospho-phosphorylated-SPL11 (OE9A106535): with phosphorylated residue
Followed by: step 8

(8) ubiquitination of SPIN6
Homologues of SPIN6 => Homologues of SPIN6 ubi
Compartment: nucleoplasm
Catalysed by: Homologues of phosphorylated-SPL11, ubiquitin-ubiquitin ligase activity
Where:
  Homologues of SPIN6 ubi = any of OE9A046321 {ubiquitinylated lysine}, OE9A121745 {ubiquitinylated lysine}, OE9A105657 {ubiquitinylated lysine}, OE9A070189 {ubiquitinylated lysine}

(9) Superoxide dismutase cytosol
H+ + O2.- => O2 + H2O2
Compartment: cytosol
Catalysed by: Homologues of copper/zinc superoxide dismutase, superoxide dismutase copper chaperone activity
Where:
  O2.- = superoxide
  Homologues of copper/zinc superoxide dismutase = any of OE9A103554, OE9A101614, OE9A068806
Leads on, in another pathway, to: Catalase cytosol

Genes (16): OE9A012097, OE9A046321, OE9A057907, OE9A068806, OE9A070189, OE9A075524, OE9A088195, OE9A089669, OE9A097482, OE9A101614, OE9A103554, OE9A105657, OE9A106535, OE9A109740, OE9A116813, OE9A121745

Pathway: Recognition of fungal and bacterial pathogens and immunity response
Plant Reactome R-OEU-9611432; GO: response to stress (GO:0006950)

Part of: Responses to stimuli: biotic stimuli and stresses